Organism: Pelagerythrobacter rhizovicinus. Proteins placed by automatic annotation (unreviewed entries).

Sub-pathway: isocitrate from oxaloacetate
Step 1 of 2: citrate synthase (unknown stereospecificity) (EC 2.3.3.16); citrate (Si)-synthase (EC 2.3.3.1). Genes: ETX26_04865 (A0A4Q2KNY6)
  oxaloacetate + acetyl-CoA + H2O = citrate + CoA + H(+) [RHEA:16845]
Step 2 of 2: aconitate hydratase (EC 4.2.1.3); 2-methylisocitrate dehydratase (EC 4.2.1.99). Genes: acnA (ETX26_10975, A0A4Q2KJP1)
  citrate = D-threo-isocitrate [RHEA:10336]
  (2S,3R)-3-hydroxybutane-1,2,3-tricarboxylate = 2-methyl-cis-aconitate + H2O [RHEA:17941]

Sub-pathway: succinate from succinyl-CoA (ligase route)
Step 1 of 1: succinate--CoA ligase (ADP-forming) (EC 6.2.1.5); succinate--CoA ligase (GDP-forming) (EC 6.2.1.4). Genes: sucD (ETX26_07280, A0A4Q2KS01)
  succinate + ATP + CoA = succinyl-CoA + ADP + phosphate [RHEA:17661]
  GTP + succinate + CoA = succinyl-CoA + GDP + phosphate [RHEA:22120]
Step 1 of 1: succinate--CoA ligase (ADP-forming) (EC 6.2.1.5); succinate--CoA ligase (GDP-forming) (EC 6.2.1.4); malate--CoA ligase (EC 6.2.1.9). Genes: sucC (ETX26_13025, A0A4Q2KNK0)
  succinate + ATP + CoA = succinyl-CoA + ADP + phosphate [RHEA:17661]
  GTP + succinate + CoA = succinyl-CoA + GDP + phosphate [RHEA:22120]
  (S)-malate + ATP + CoA = (S)-malyl-CoA + ADP + phosphate [RHEA:26193]

Sub-pathway: fumarate from succinate (eukaryal route)
Step 1 of 1: succinate dehydrogenase (EC 1.3.5.1). Genes: ETX26_03325 (A0A4Q2KMT3), ETX26_03440 (A0A4Q2KMT4)
  a quinone + succinate = fumarate + a quinol [RHEA:40523]

Sub-pathway: (S)-malate from fumarate
Step 1 of 1: fumarate hydratase (EC 4.2.1.2). Genes: fumC (ETX26_08710, A0A4Q2KI63)
  (S)-malate = fumarate + H2O [RHEA:12460]

Not placed at a step:
Other members. Genes: sdhD (ETX26_03435, A0A4V1QWD7)

Pathway: tricarboxylic acid cycle (carbohydrate metabolism) in Pelagerythrobacter rhizovicinus.
